Organism: Sharpea azabuensis. Proteins placed by automatic annotation (unreviewed entries).

Member: anhydro-N-acetylmuramic acid kinase (EC 2.7.1.170). Genes: anmK (SAMN04487834_100316, A0A1H6QC36)
  1,6-anhydro-N-acetyl-beta-muramate + ATP + H2O = N-acetyl-D-muramate 6-phosphate + ADP + H(+) [RHEA:24952]

Pathway: 1,6-anhydro-N-acetylmuramate degradation (amino-sugar metabolism) in Sharpea azabuensis.
